Organism: Ananas comosus
Source: MapMan bin assignment (PLAZA 5.0)

Genes assigned to this bin (2):
- LOC109707988 (24-methylenesterol C-methyltransferase 2-like)
- LOC109708252 (24-methylenesterol C-methyltransferase 2-like)

MapMan bin: Lipid metabolism > phytosterol biosynthesis > plant sterol pathway > sterol C-24 methyltransferase
Identifier: 5.5.1.1
Parent bin: Lipid metabolism > phytosterol biosynthesis > plant sterol pathway
